MapMan bin: Multi-process regulation > Rop-GTPase regulatory system
Species: Setaria italica
Database: MapMan bin assignment (PLAZA 5.0)
Identifier: 27.4
Parent bin: Multi-process regulation
Child terms with annotated genes: Multi-process regulation > Rop-GTPase regulatory system > small GTPase (ROP) (7); Multi-process regulation > Rop-GTPase regulatory system > ROP-activating protein (RopGAP) (11); Multi-process regulation > Rop-GTPase regulatory system > RopGEF guanine nucleotide exchange factor activities (14); Multi-process regulation > Rop-GTPase regulatory system > guanine nucleotide dissociation inhibitor (RopGDI) (6); Multi-process regulation > Rop-GTPase regulatory system > ROP GTPase effector activities (19); Multi-process regulation > Rop-GTPase regulatory system > GTPase interactive protein kinase (NCRK) (1); Multi-process regulation > Rop-GTPase regulatory system > GTPase interactive protein kinase (RBK/RRK) (5)

Multi-process regulation > Rop-GTPase regulatory system > small GTPase (ROP) (7):
Seita.4G102100, Seita.1G380100, Seita.3G080200, Seita.1G140000, Seita.1G109800, Seita.1G316700, Seita.3G181300

Multi-process regulation > Rop-GTPase regulatory system > ROP-activating protein (RopGAP) (11):
Seita.1G272000, Seita.2G110700, Seita.2G418100, Seita.3G347400, Seita.4G003200, Seita.5G465800, Seita.7G207900, Seita.7G326700, Seita.8G035200, Seita.9G399300, Seita.9G464500

Multi-process regulation > Rop-GTPase regulatory system > RopGEF guanine nucleotide exchange factor activities (14):
Seita.2G314800, Seita.1G287800, Seita.3G221100, Seita.2G028000, Seita.7G196300, Seita.5G268000, Seita.2G294500, Seita.3G148800, Seita.5G325900, Seita.5G381900, Seita.9G146800, Seita.9G417500, Seita.1G120800, Seita.9G333500

Multi-process regulation > Rop-GTPase regulatory system > guanine nucleotide dissociation inhibitor (RopGDI) (6):
Seita.3G117400 Seita.5G278300 Seita.4G138400 Seita.3G283400 Seita.1G298000 Seita.3G283300

Multi-process regulation > Rop-GTPase regulatory system > ROP GTPase effector activities (19):
Seita.1G078600, Seita.8G116500, Seita.9G358700, Seita.3G367100, Seita.5G323800, Seita.9G171800, Seita.5G428200, Seita.2G374700, Seita.6G040100, Seita.3G180200, Seita.4G260000, Seita.2G119500, Seita.5G370900, Seita.7G247100, Seita.9G527300, Seita.3G045400, Seita.5G328100, Seita.3G296400, Seita.9G458900

Multi-process regulation > Rop-GTPase regulatory system > GTPase interactive protein kinase (NCRK) (1):
Seita.1G120000

Multi-process regulation > Rop-GTPase regulatory system > GTPase interactive protein kinase (RBK/RRK) (5):
- Seita.3G021000
- Seita.4G186200
- Seita.4G250000
- Seita.6G096700
- Seita.8G213700
